Organism: Mus musculus (translated from human by orthology)
Evidence: text mining, prediction, high-throughput screens or automatic expansion of pathway diagrams; not curated as such by hand

Text-mined or predicted regulation:
1. Transcription factors without a cited paper, each regulates transcription of [this gene product]: Ctcf, Foxa1, Gata3, Prdm14 [PAZAR, DoRothEA confidence D]

Target: Epyc
Identifier: P70186
Protein name: Epiphycan